A KEGG organism pathway
Organism: Solitalea canadensis (Prokaryotes > Bacteria > Bacteroidota > Solitalea)
Projected from a reference pathway through KEGG orthologs, so not all of it need apply to this organism.

## Reactions
  Chloroacetaldehyde => Chloroacetic acid. Chloroacetaldehyde + NAD+ + H2O <=> Chloroacetic acid + NADH + H+ (R05286, EC 1.2.1.3). Catalysed by aldehyde dehydrogenase (NAD+): Solca_0540.
  trans-3-Chloroallyl aldehyde => trans-3-Chloroacrylic acid. trans-3-Chloroallyl aldehyde + H2O <=> trans-3-Chloroacrylic acid + 2 H+ (R05237, EC 1.2.1.3). Catalysed by aldehyde dehydrogenase (NAD+): Solca_0540.
  cis-3-Chloroallyl aldehyde => cis-3-Chloroacrylic acid. cis-3-Chloroallyl aldehyde + H2O <=> cis-3-Chloroacrylic acid + 2 H+ (R05238, EC 1.2.1.3). Catalysed by aldehyde dehydrogenase (NAD+): Solca_0540.

The pathway described above: Chloroalkane and chloroalkene degradation - Solitalea canadensis
KEGG pathway scn00625
Class: Metabolism > Xenobiotics biodegradation and metabolism
